Organism: Myroides albus. Proteins placed by automatic annotation (unreviewed entries).

Sub-pathway: 3-deoxy-D-manno-octulosonate from D-ribulose 5-phosphate
Step 2 of 3: 3-deoxy-8-phosphooctulonate synthase (EC 2.5.1.55). Genes: kdsA (GJV76_09210, A0A6I3LNU2)
  D-arabinose 5-phosphate + phosphoenolpyruvate + H2O = 3-deoxy-alpha-D-manno-2-octulosonate-8-phosphate + phosphate [RHEA:14053]

Pathway: 3-deoxy-D-manno-octulosonate biosynthesis (carbohydrate biosynthesis) in Myroides albus.
